Histidine metabolism in Natranaerovirga hydrolytica DSM 24176
Subsystem of AGORA2 Natranaerovirga hydrolytica DSM 24176, a genome-scale metabolic model of Natranaerovirga hydrolytica DSM 24176, version 2.01. It holds 10 reactions and 11 genes.
Reactions are grouped by the subsystem they have in other AGORA2 strains.

1. ATP phosphoribosyltransferase, EC 2.4.2.17
   ATP + 5-Phospho-alpha-D-ribose 1-diphosphate → Diphosphate + 1-(5-Phosphoribosyl)-ATP  (cytoplasm)
   Genes: Natranaerovirga_hydrolytica_DSM_24176__.RAST.CDS.565 or (unknown gene and Natranaerovirga_hydrolytica_DSM_24176__.RAST.CDS.566)

2. phosphoribosyl-ATP pyrophosphatase, EC 3.6.1.31
   H2O + 1-(5-Phosphoribosyl)-ATP → H+ + Diphosphate + 1-(5-Phosphoribosyl)-AMP  (cytoplasm)
   Genes: Natranaerovirga_hydrolytica_DSM_24176__.RAST.CDS.558 and Natranaerovirga_hydrolytica_DSM_24176__.RAST.CDS.558

3. phosphoribosyl-AMP cyclohydrolase, EC 3.5.4.19
   H2O + 1-(5-Phosphoribosyl)-AMP → 1-(5-Phosphoribosyl)-5-[(5-phosphoribosylamino)methylideneamino]imidazole-4-carboxamide  (cytoplasm)
   Genes: Natranaerovirga_hydrolytica_DSM_24176__.RAST.CDS.558 and Natranaerovirga_hydrolytica_DSM_24176__.RAST.CDS.558

4. 1-(5-phosphoribosyl)-5-[(5-phosphoribosylamino)methylideneamino)imidazole-4-carboxamide isomerase, EC 5.3.1.16
   1-(5-Phosphoribosyl)-5-[(5-phosphoribosylamino)methylideneamino]imidazole-4-carboxamide ⇌ 5-[(5-phospho-1-deoxyribulos-1-ylamino)methylideneamino]-1-(5-phosphoribosyl)imidazole-4-carboxamide  (cytoplasm)
   Genes: Natranaerovirga_hydrolytica_DSM_24176__.RAST.CDS.560

5. Imidazole-glycerol-3-phosphate synthase, EC 2.4.2.-
   L-glutamine + 5-[(5-phospho-1-deoxyribulos-1-ylamino)methylideneamino]-1-(5-phosphoribosyl)imidazole-4-carboxamide → 5-Amino-1-(5-Phospho-D-ribosyl)imidazole-4-carboxamide + D-erythro-1-(Imidazol-4-yl)glycerol 3-phosphate + L-glutamate + H+  (cytoplasm)
   Genes: Natranaerovirga_hydrolytica_DSM_24176__.RAST.CDS.561 and Natranaerovirga_hydrolytica_DSM_24176__.RAST.CDS.559

6. imidazoleglycerol-phosphate dehydratase, EC 4.2.1.19
   D-erythro-1-(Imidazol-4-yl)glycerol 3-phosphate → H2O + 3-(Imidazol-4-yl)-2-oxopropyl phosphate  (cytoplasm)
   Genes: Natranaerovirga_hydrolytica_DSM_24176__.RAST.CDS.562

7. Histidinol-phosphate aminotransferase (EC 2.6.1.9)
   2-Oxoglutarate + L-Histidinol phosphate ⇌ L-glutamate + 3-(Imidazol-4-yl)-2-oxopropyl phosphate  (cytoplasm)
   Genes: Natranaerovirga_hydrolytica_DSM_24176__.RAST.CDS.1919 and Natranaerovirga_hydrolytica_DSM_24176__.RAST.CDS.563

8. histidinol-phosphatase, EC 3.1.3.15
   H2O + L-Histidinol phosphate → L-Histidinol + phosphate  (cytoplasm)
   Genes: Natranaerovirga_hydrolytica_DSM_24176__.RAST.CDS.859

9. L-histidinol:NAD+ oxidoreductase
   L-Histidinol + NAD+ ⇌ H+ + L-Histidinal + NADH  (cytoplasm)
   Genes: Natranaerovirga_hydrolytica_DSM_24176__.RAST.CDS.564

10. L-histidinal:NAD+ oxidoreductase
   H2O + L-Histidinal + NAD+ → 2 H+ + L-histidine + NADH  (cytoplasm)
   Genes: Natranaerovirga_hydrolytica_DSM_24176__.RAST.CDS.564